Pathway: Biosynthesis of various plant secondary metabolites - Roseibium porphyridii
KEGG pathway rpop00999
Organism: Roseibium porphyridii (Prokaryotes > Bacteria > Alphaproteobacteria > Roseibium)
Derived from the reference map by orthology, which does not show that the pathway is active here.
Class: Metabolism > Biosynthesis of other secondary metabolites

## Reactions
- L-Methionine => S-Adenosyl-L-methionine. Orthophosphate + Diphosphate + S-Adenosyl-L-methionine <=> ATP + L-Methionine + H2O (R00177, EC 2.5.1.6). Catalysed by S-adenosylmethionine synthetase: metK (K1718_26970).
- cis-beta-D-Glucosyl-2-hydroxycinnamate => cis-2-Hydroxycinnamate. cis-beta-D-Glucosyl-2-hydroxycinnamate + H2O <=> cis-2-Hydroxycinnamate + D-Glucose (R04998, EC 3.2.1.21). Catalysed by beta-glucosidase: K1718_10025.
- 3-Dehydroshikimate => 3,5-Dehydroshikimate. 3-Dehydroshikimate + NADP+ <=> 3,5-Dehydroshikimate + NADPH + H+ (R12885, EC 1.1.1.25). Catalysed by shikimate dehydrogenase: K1718_02010.
